# Protein modification > phosphorylation > protein tyrosine phosphatase (PTP) superfamily > PTP phosphatase (SSU72)

Organism: Setaria italica
Source: MapMan bin assignment (PLAZA 5.0)

Genes assigned to this bin (1):
- Seita.7G290000

Identifier: 18.4.24.3
Parent bin: Protein modification > phosphorylation > protein tyrosine phosphatase (PTP) superfamily
